L-histidine biosynthesis in Aspergillus minisclerotigenes

Class: Amino-acid biosynthesis. Proteins placed by automatic annotation (unreviewed entries).

Sub-pathway: L-histidine from 5-phospho-alpha-D-ribose 1-diphosphate
Step 1 of 9: ATP phosphoribosyltransferase (EC 2.4.2.17). Genes: BDV30DRAFT_214534 (A0A5N6IWV1)
  1-(5-phospho-beta-D-ribosyl)-ATP + diphosphate = 5-phospho-alpha-D-ribose 1-diphosphate + ATP [RHEA:18473]
Step 3 of 9: phosphoribosyl-AMP cyclohydrolase (EC 3.5.4.19); phosphoribosyl-ATP diphosphatase (EC 3.6.1.31); histidinol dehydrogenase (EC 1.1.1.23). Genes: BDV30DRAFT_178808 (A0A5N6IT20)
  1-(5-phospho-beta-D-ribosyl)-5'-AMP + H2O = 1-(5-phospho-beta-D-ribosyl)-5-[(5-phospho-beta-D-ribosylamino)methylideneamino]imidazole-4-carboxamide [RHEA:20049]
  1-(5-phospho-beta-D-ribosyl)-ATP + H2O = 1-(5-phospho-beta-D-ribosyl)-5'-AMP + diphosphate + H(+) [RHEA:22828]
  L-histidinol + 2 NAD(+) + H2O = L-histidine + 2 NADH + 3 H(+) [RHEA:20641]
Step 4 of 9: 1-(5-phosphoribosyl)-5-[(5-phosphoribosylamino)methylideneamino]imidazole-4-carboxamide isomerase (EC 5.3.1.16). Genes: BDV30DRAFT_208171 (A0A5N6J8G9)
  1-(5-phospho-beta-D-ribosyl)-5-[(5-phospho-beta-D-ribosylamino)methylideneamino]imidazole-4-carboxamide = 5-[(5-phospho-1-deoxy-D-ribulos-1-ylimino)methylamino]-1-(5-phospho-beta-D-ribosyl)imidazole-4-carboxamide [RHEA:15469]
Step 5 of 9: imidazole glycerol-phosphate synthase (EC 4.3.2.10); glutaminase (EC 3.5.1.2). Genes: BDV30DRAFT_221148 (A0A5N6ILY4)
  5-[(5-phospho-1-deoxy-D-ribulos-1-ylimino)methylamino]-1-(5-phospho-beta-D-ribosyl)imidazole-4-carboxamide + L-glutamine = D-erythro-1-(imidazol-4-yl)glycerol 3-phosphate + 5-amino-1-(5-phospho-beta-D-ribosyl)imidazole-4-carboxamide + L-glutamate + H(+) [RHEA:24793]
  L-glutamine + H2O = L-glutamate + NH4(+) [RHEA:15889]
Step 6 of 9: imidazoleglycerol-phosphate dehydratase (EC 4.2.1.19). Genes: BDV30DRAFT_244830 (A0A5N6IKF9)
  D-erythro-1-(imidazol-4-yl)glycerol 3-phosphate = 3-(imidazol-4-yl)-2-oxopropyl phosphate + H2O [RHEA:11040]
Step 8 of 9: histidinol-phosphatase (EC 3.1.3.15). Genes: BDV30DRAFT_175068 (A0A5N6IVE5), BDV30DRAFT_251669 (A0A5N6JGW0)
  L-histidinol phosphate + H2O = L-histidinol + phosphate [RHEA:14465]
Step 9 of 9: histidinol dehydrogenase (EC 1.1.1.23). Genes: BDV30DRAFT_160213 (A0A5N6IY82)
  L-histidinol + 2 NAD(+) + H2O = L-histidine + 2 NADH + 3 H(+) [RHEA:20641]
